Target: Lcp2
Organism: Rattus norvegicus (translated from human by orthology)
Identifier: A0A8J8YIH6

Regulation collected from pathway and interaction resources:
- A6J6S3 activates Lcp2 [Cui2007, HPRD, InnateDB, KEGG, PhosphoNetworks, PhosphoPoint, PhosphoSite, RLIMS-P, Reactome, SPIKE, Sparser, Wang, iPTMnet, phosphoELM; PMID 15388330, 10660534, 12817019, 8702662, 8892604, 9047237, 11046020, 17148460, 17353368, 21725281, 22534133, 22786724, 23901140, 28736554, 16189514]
- Zap70 activates Lcp2 [Cui2007, HINT, HPRD, HPRD-phos, KEGG, PhosphoNetworks, PhosphoPoint, PhosphoSite, RLIMS-P, SIGNOR, SPIKE, TCRcuration, Wang, iPTMnet, phosphoELM; PMID 12190313, 24584089, 9047237, 10660534, 8702662, 12640123, 12817019, 15388330, 8892604, 23758320, 11323691, 12640133, 15286727, 23109003]
- A6HDR3 acts on Lcp2 [Cui2007, DOMINO, HINT, HPRD, InnateDB, IntAct, KEGG, NetPath, PhosphoPoint, PhosphoSite, SPIKE, Wang, iPTMnet; PMID 10556826, 10636929, 12190313, 15388330, 17420479, 21725281, 25452106]
- Txk activates Lcp2 [HINT, HPRD, HPRD-phos, PhosphoPoint, PhosphoSite, SIGNOR, Wang, iPTMnet, phosphoELM; PMID 10660534, 8702662, 9047237, 12640123, 12817019, 15388330, 8892604]
- A6J9M5 activates (majority of sources) or inhibits Lcp2 [HPRD, PhosphoPoint, PhosphoSite, RLIMS-P, SIGNOR, Sparser, Wang, iPTMnet, phosphoELM; PMID 11487585, 17353368, 21949020, 22105350, 28107427, 33732413]
- Lck activates Lcp2 [DOMINO, HINT, HPRD, HPRD-phos, Lit-BM-17, PhosphoPoint, PhosphoSite, SIGNOR, SPIKE, Wang, iPTMnet, phosphoELM; PMID 10556826, 21725281, 8702662, 16354835, 10648627]
- Ptpn6 inhibits Lcp2 [BioGRID, Cui2007, HINT, HPRD, KEGG, SPIKE, Wang; PMID 9765283, 8760799, 15588985, 15668918, 16189514]
- A6I681 inhibits Lcp2 [TCRcuration; PMID 11323691, 12640133, 15286727, 23109003]
- Hck (Tyrosine-protein kinase HCK) acts on Lcp2 [HPRD, NetworKIN, PhosphoPoint, SPIKE; PMID 12029088, 17570479, 17145710]
- Fyn activates (majority of sources) or inhibits Lcp2 [HPRD, PhosphoPoint, SIGNOR, SPIKE, Wang; PMID 9047237, 10648627]
- Lyn (Tyrosine-protein kinase Lyn) acts on Lcp2 [HPRD, NetworKIN, PhosphoPoint; PMID 10026222, 17570479]
- Cd247 inhibits Lcp2 [Sparser, Wang; PMID 28736554]
- Signalling regulators without a cited paper, each activates Lcp2: A0A0G2K4S5, A0A8I6GIE3, A0A8J8XB15, A0A8J8YPS9, B2m, Cd8a, Cd8b, E9PTZ9, F1LQF2, Fcer1a, Ms4a2, RT1-A2, RT1-CE11 [Wang]; A0A8I6AVF1, LOC120099768, Sult2a1, Sult2a2 [KEGG]; Hcst [Cui2007, Wang]
- Signalling regulators without a cited paper, each inhibits Lcp2: A0A8I6GI01 [KEGG, Wang]; Cd3d, Cd3e [Wang]; Hrc, Ivns1abp [KEGG]
- Runx1 induces transcription of Lcp2 [ARACNe-GTEx, DoRothEA-A, HOCOMOCO, PAZAR, ReMap, DoRothEA confidence A; PMID 20019798]
- Binding partners, no direction known: A6I5C4 [HINT, InnateDB, Lit-BM-17, Wang; PMID 15388330, 15929943]; A6INR5 [HINT, HuRI, IntAct, Wang; PMID 26871637, 25416956, 32296183]; A6J6G1 [HPRD, SPIKE; PMID 9716598, 16189514]; A6JA30 [HPRD, NetPath, SPIKE, Wang; PMID 15668918]; Cbl [HINT, HPRD, SPIKE, Wang; PMID 10204582, 9716598]; Egfr [HINT, IntAct, Lit-BM-17; PMID 24658140, 25402006, 31980649]; Fxr2 [HuRI, IntAct; PMID 25416956, 31515488, 32296183]; Fyb1 [DOMINO, HINT, HPRD, InnateDB, IntAct, Lit-BM-17, NetPath, SPIKE, Wang; PMID 9207119, 10570256, 10671560, 19812192, 20534575, 22074159, 10497204, 9115214, 25814554, 10747096]; Grap2 [BioGRID, Cui2007, DOMINO, ELM, HINT, HPRD, HuRI, IntAct, KEGG, Lit-BM-17, NetPath, SPIKE, Wang; PMID 12773374, 17235283, 17010654, 11314042, 12176364, 12620234, 20159979, 20736164, 10021361, 10820259, 15929943, 20534575, 29997244, 31467278, 37398436, 10224278, 16189514, 21516116, 25416956, 27107012, 32296183, 32814053, 12496419]; Lat [HPRD, NetPath, SPIKE, Wang; PMID 9489702, 10224278, 10811803, 16189514]; Nck1 [BioGRID, Cui2007, HINT, HPRD, InnateDB, IntAct, KEGG, Lit-BM-17, NetPath, SPIKE, Wang; PMID 10229072, 15388330, 15929943, 20562827, 21725281, 31467278, 9846482, 22267732, 10747096, 15668918, 16189514]; Shb [HPRD, NetPath, SPIKE, Wang; PMID 12084069]; Stam [DOMINO, ELM, SPIKE; PMID 17235283, 11314042, 12176364, 12620234, 12773374, 20159979, 20736164]; Stam2 [DOMINO, ELM, HINT, HuRI, IntAct, SPIKE; PMID 17235283, 11314042, 12176364, 12620234, 12773374, 20159979, 20736164, 25416956, 32296183]; Vav1 [BioGRID, Cui2007, HINT, HPRD, InnateDB, IntAct, NetPath, SPIKE, Wang; PMID 8703037, 10347175, 11331248, 15388330, 21725281, 8673706, 9047237, 9846482, 9341187, 16189514]; Vav2 [SPIKE, Wang; PMID 11262396]; Ywhaz [HINT, NetPath, SPIKE; PMID 17353368]